Protein homeostasis > ubiquitin-proteasome system > 26S proteasome > 19S regulatory particle > non-ATPase components > regulatory component RPN12
Oryza sativa ssp. indica, MapMan bin assignment (PLAZA 5.0)

Identifier: 19.2.5.2.2.11
Parent bin: Protein homeostasis > ubiquitin-proteasome system > 26S proteasome > 19S regulatory particle > non-ATPase components

Genes assigned to this bin (1):
- OsR498G0714154800.01
